Protein modification > targeting peptide maturation > mitochondrion > preprotein processing peptidase (ICP55)
Aegilops tauschii, MapMan bin assignment (PLAZA 5.0)

Identifier: 18.11.2.3
Parent bin: Protein modification > targeting peptide maturation > mitochondrion

Genes assigned to this bin (4):
AET6Gv20479600, AET5Gv20239800, AET2Gv20105800, AET1Gv20238500
